Streptomycin biosynthesis - Exiguobacterium sp. U13-1
KEGG pathway exu00521
Organism: Exiguobacterium sp. U13-1 (Prokaryotes > Bacteria > Bacilli > Exiguobacterium)
Projected from a reference pathway through KEGG orthologs, so not all of it need apply to this organism.
Class: Metabolism > Biosynthesis of other secondary metabolites

Streptomycin is an aminocyclitol-aminoglycoside antibiotic produced by Streptomyces griseus. Streptomycin consists of aminocyclitol (streptidine), 6-deoxyhexose (streptose), and N-methyl-L-glucosamine moieties, which are formed by independent biosynthetic pathways. All of the moieties are derived from D-glucose. The streptidine moiety is synthesized via myo-inositol, which is then oxidized at C-1 and transaminated to give scyllo-inosamine. After phosphorylation, the compound is transamidinated by arginine. The same procedure is repeated at the C-3 position. The streptose moiety is made from D-glucose via a dTDP-glucose pathway. The exact biosynthetic route for the N-methyl-L-glucosamine moiety is unknown, though the biosynthetic gene cluster have been proposed.

Reactions:
dTDP-4-dehydro-beta-L-rhamnose => dTDP-L-rhamnose. dTDP-L-rhamnose + NADP+ <=> dTDP-4-dehydro-beta-L-rhamnose + NADPH + H+ (R02777, EC 1.1.1.133). Catalysed by dTDP-4-dehydrorhamnose reductase: ESP131_10025.
D-Glucose 1-phosphate <=> D-Glucose 6-phosphate (R08639, EC 5.4.2.2). Catalysed by phosphoglucomutase: ESP131_06015.
1D-myo-Inositol 3-phosphate => myo-Inositol. 1D-myo-Inositol 3-phosphate + H2O <=> myo-Inositol + Orthophosphate (R01187, EC 3.1.3.25). Catalysed by myo-inositol-1(or 4)-monophosphatase: ESP131_13340.
D-Glucose => D-Glucose 6-phosphate. ATP + D-Glucose <=> ADP + D-Glucose 6-phosphate (R00299, EC 2.7.1.2). Catalysed by glucokinase: ESP131_06985.
